Carbohydrate-active enzymes of one genome, by CAZy family (locus or protein name [GenBank protein]).
GlycosylTransferases (GT) in 3 proteins

GT2
  FA935_00420 [QHR14846.1]
  FA935_00155 [QHR14797.1]
  FA935_02790 [QHR15227.1]

The entry described above is Mycoplasmoides pneumoniae 12-060.